ONIVA01G29960 targets (part 4 of 7)
Oryza nivara, PlantRegMap

Method: promoter scan with the factor's binding motif, no further support

Genes with the motif in their promoter, continued:
ONIVA04G19370, ONIVA04G19420, ONIVA04G19430, ONIVA04G19450, ONIVA04G19480, ONIVA04G19510, ONIVA04G19540, ONIVA04G19560, ONIVA04G19590, ONIVA04G19620, ONIVA04G19700, ONIVA04G19720, ONIVA04G19750, ONIVA04G19780, ONIVA04G19800, ONIVA04G19840, ONIVA04G19900, ONIVA04G19910, ONIVA04G19960, ONIVA04G20000, ONIVA04G20030, ONIVA04G20040, ONIVA04G20150, ONIVA04G20170, ONIVA04G20180,
ONIVA04G20190, ONIVA04G20220, ONIVA04G20290, ONIVA04G20300, ONIVA04G20320, ONIVA04G20330, ONIVA04G20410, ONIVA04G20500, ONIVA04G20520, ONIVA04G20530, ONIVA04G20540, ONIVA04G20570, ONIVA04G20600, ONIVA04G20610, ONIVA04G20620, ONIVA04G20640, ONIVA04G20680, ONIVA04G20750, ONIVA04G20760, ONIVA04G20800, ONIVA04G20810, ONIVA04G20820, ONIVA04G20830, ONIVA04G20870, ONIVA04G20880,
ONIVA04G20890, ONIVA04G20970, ONIVA04G20990, ONIVA04G21000, ONIVA04G21060, ONIVA04G21110, ONIVA04G21140, ONIVA04G21150, ONIVA04G21170, ONIVA04G21190, ONIVA04G21230, ONIVA04G21240, ONIVA04G21330, ONIVA04G21350, ONIVA04G21390, ONIVA04G21400, ONIVA04G21430, ONIVA04G21450, ONIVA04G21460, ONIVA04G21470, ONIVA04G21480, ONIVA04G21490, ONIVA04G21510, ONIVA04G21520, ONIVA04G21530,
ONIVA04G21540, ONIVA04G21550, ONIVA04G21560, ONIVA04G21600, ONIVA04G21620, ONIVA04G21660, ONIVA04G21670, ONIVA04G21690, ONIVA04G21700, ONIVA04G21720, ONIVA04G21730, ONIVA04G21740, ONIVA04G21750, ONIVA04G21780, ONIVA04G21810, ONIVA04G21820, ONIVA04G21900, ONIVA04G21910, ONIVA04G21930, ONIVA04G22030, ONIVA04G22070, ONIVA04G22210, ONIVA04G22220, ONIVA04G22230, ONIVA04G22250,
ONIVA04G22260, ONIVA04G22270, ONIVA04G22310, ONIVA04G22330, ONIVA04G22390, ONIVA04G22420, ONIVA04G22470, ONIVA04G22550, ONIVA04G22570, ONIVA04G22580, ONIVA04G22610, ONIVA04G22620, ONIVA04G22650, ONIVA04G22670, ONIVA04G22690, ONIVA04G22700, ONIVA04G22710, ONIVA04G22720, ONIVA04G22760, ONIVA04G22770, ONIVA04G22830, ONIVA04G22910, ONIVA04G22920, ONIVA04G22960, ONIVA04G22970,
ONIVA04G23020, ONIVA04G23030, ONIVA04G23050, ONIVA04G23090, ONIVA04G23130, ONIVA04G23160, ONIVA04G23180, ONIVA04G23200, ONIVA04G23210, ONIVA04G23300, ONIVA04G23310, ONIVA04G23360, ONIVA04G23370, ONIVA04G23480, ONIVA04G23490, ONIVA04G23580, ONIVA04G23610, ONIVA04G23640, ONIVA04G23650, ONIVA04G23660, ONIVA04G23670, ONIVA04G23690, ONIVA04G23710, ONIVA04G23780, ONIVA04G23800,
ONIVA04G23830, ONIVA04G23850, ONIVA04G23860, ONIVA04G23870, ONIVA04G23880, ONIVA04G23930, ONIVA04G23960, ONIVA04G23970, ONIVA04G24000, ONIVA04G24070, ONIVA04G24090, ONIVA04G24120, ONIVA04G24130, ONIVA04G24210, ONIVA04G24240, ONIVA04G24250, ONIVA04G24330, ONIVA04G24350, ONIVA04G24360, ONIVA04G24370, ONIVA04G24380, ONIVA04G24390, ONIVA04G24430, ONIVA04G24450, ONIVA04G24500,
ONIVA04G24510, ONIVA04G24520, ONIVA04G24530, ONIVA04G24540, ONIVA04G24560, ONIVA04G24580, ONIVA04G24610, ONIVA04G24640, ONIVA04G24750, ONIVA04G24780, ONIVA04G24790, ONIVA04G24830, ONIVA04G24890, ONIVA04G24900, ONIVA04G24910, ONIVA04G24920, ONIVA04G24940, ONIVA04G25020, ONIVA04G25070, ONIVA04G25110, ONIVA04G25120, ONIVA04G25130, ONIVA04G25150, ONIVA04G25170, ONIVA04G25190,
ONIVA04G25260, ONIVA04G25270, ONIVA04G25310, ONIVA04G25330, ONIVA04G25360, ONIVA04G25370, ONIVA04G25410, ONIVA04G25440, ONIVA04G25450, ONIVA04G25510, ONIVA04G25520, ONIVA04G25550, ONIVA04G25560, ONIVA04G25590, ONIVA04G25680, ONIVA04G25700, ONIVA04G25710, ONIVA04G25820, ONIVA04G25860, ONIVA04G25910, ONIVA04G25950, ONIVA04G25970, ONIVA04G26000, ONIVA04G26010, ONIVA04G26030,
ONIVA04G26040, ONIVA04G26060, ONIVA04G26070, ONIVA04G26100, ONIVA04G26120, ONIVA04G26150, ONIVA04G26200, ONIVA04G26260, ONIVA04G26270, ONIVA04G26300, ONIVA04G26370, ONIVA04G26410, ONIVA04G26480, ONIVA04G26510, ONIVA04G26520, ONIVA04G26540, ONIVA04G26550, ONIVA04G26570, ONIVA04G26580, ONIVA04G26600, ONIVA04G26610, ONIVA04G26630, ONIVA04G26680, ONIVA04G26720, ONIVA04G26730,
ONIVA04G26740, ONIVA04G26800, ONIVA04G26810, ONIVA04G26820, ONIVA04G26850, ONIVA04G26900, ONIVA04G26930, ONIVA04G26940, ONIVA04G26950, ONIVA04G26960, ONIVA04G26980, ONIVA04G27010, ONIVA04G27020, ONIVA04G27050, ONIVA04G27080, ONIVA04G27100, ONIVA04G27120, ONIVA04G27330, ONIVA04G27340, ONIVA04G27380, ONIVA04G27410, ONIVA04G27420, ONIVA04G27440, ONIVA04G27480, ONIVA04G27510,
ONIVA04G27540, ONIVA04G27550, ONIVA04G27560, ONIVA04G27640, ONIVA04G27660, ONIVA04G27690, ONIVA04G27760, ONIVA04G27780, ONIVA04G27800, ONIVA04G27830, ONIVA04G27860, ONIVA04G27870, ONIVA04G27880, ONIVA04G27890, ONIVA04G27910, ONIVA04G27920, ONIVA04G27950, ONIVA04G27970, ONIVA04G28010, ONIVA04G28020, ONIVA04G28030, ONIVA04G28040, ONIVA04G28050, ONIVA04G28070, ONIVA04G28110,
ONIVA04G28130, ONIVA04G28160, ONIVA04G28170, ONIVA04G28180, ONIVA04G28210, ONIVA04G28250, ONIVA04G28290, ONIVA04G28320, ONIVA04G28360, ONIVA04G28370, ONIVA04G28490, ONIVA04G28520, ONIVA04G28530, ONIVA04G28570, ONIVA04G28600, ONIVA04G28630, ONIVA04G28640, ONIVA04G28660, ONIVA04G28670, ONIVA04G28690, ONIVA04G28700, ONIVA04G28720, ONIVA04G28750, ONIVA04G28800, ONIVA04G28810,
ONIVA04G28830, ONIVA04G28860, ONIVA04G28870, ONIVA04G28920, ONIVA04G28940, ONIVA04G28950, ONIVA04G29090, ONIVA04G29140, ONIVA04G29150, ONIVA04G29160, ONIVA04G29200, ONIVA04G29210, ONIVA04G29220, ONIVA04G29260, ONIVA04G29270, ONIVA04G29350, ONIVA04G29360, ONIVA04G29370, ONIVA04G29390, ONIVA04G29400, ONIVA04G29410, ONIVA04G29450, ONIVA04G29470, ONIVA04G29510, ONIVA04G29520,
ONIVA04G29540, ONIVA04G29570, ONIVA04G29580, ONIVA04G29590, ONIVA04G29600, ONIVA04G29610, ONIVA04G29630, ONIVA04G29720, ONIVA04G29770, ONIVA04G29820, ONIVA04G29840, ONIVA04G29880, ONIVA04G29910, ONIVA04G29920, ONIVA04G29950, ONIVA04G29960, ONIVA04G30000, ONIVA04G30020, ONIVA04G30030, ONIVA04G30060, ONIVA05G00010, ONIVA05G00050, ONIVA05G00060, ONIVA05G00070, ONIVA05G00110,
ONIVA05G00150, ONIVA05G00170, ONIVA05G00200, ONIVA05G00260, ONIVA05G00310, ONIVA05G00340, ONIVA05G00350, ONIVA05G00360, ONIVA05G00380, ONIVA05G00420, ONIVA05G00490, ONIVA05G00510, ONIVA05G00570, ONIVA05G00590, ONIVA05G00610, ONIVA05G00620, ONIVA05G00630, ONIVA05G00640, ONIVA05G00650, ONIVA05G00660, ONIVA05G00670, ONIVA05G00680, ONIVA05G00720, ONIVA05G00750, ONIVA05G00770,
ONIVA05G00780, ONIVA05G00800, ONIVA05G00830, ONIVA05G00840, ONIVA05G00850, ONIVA05G00880, ONIVA05G00920, ONIVA05G00930, ONIVA05G00950, ONIVA05G00980, ONIVA05G00990, ONIVA05G01000, ONIVA05G01030, ONIVA05G01040, ONIVA05G01060, ONIVA05G01080, ONIVA05G01100, ONIVA05G01110, ONIVA05G01120, ONIVA05G01140, ONIVA05G01150, ONIVA05G01180, ONIVA05G01190, ONIVA05G01210, ONIVA05G01230,
ONIVA05G01250, ONIVA05G01260, ONIVA05G01280, ONIVA05G01290, ONIVA05G01300, ONIVA05G01330, ONIVA05G01370, ONIVA05G01390, ONIVA05G01400, ONIVA05G01410, ONIVA05G01440, ONIVA05G01480, ONIVA05G01530, ONIVA05G01550, ONIVA05G01580, ONIVA05G01590, ONIVA05G01600, ONIVA05G01620, ONIVA05G01630, ONIVA05G01640, ONIVA05G01710, ONIVA05G01730, ONIVA05G01740, ONIVA05G01750, ONIVA05G01760,
ONIVA05G01770, ONIVA05G01790, ONIVA05G01840, ONIVA05G01850, ONIVA05G01880, ONIVA05G01920, ONIVA05G01930, ONIVA05G01940, ONIVA05G01980, ONIVA05G01990, ONIVA05G02010, ONIVA05G02030, ONIVA05G02050, ONIVA05G02060, ONIVA05G02090, ONIVA05G02120, ONIVA05G02140, ONIVA05G02170, ONIVA05G02180, ONIVA05G02190, ONIVA05G02220, ONIVA05G02230, ONIVA05G02290, ONIVA05G02300, ONIVA05G02370,
ONIVA05G02440, ONIVA05G02450, ONIVA05G02460, ONIVA05G02470, ONIVA05G02480, ONIVA05G02490, ONIVA05G02530, ONIVA05G02550, ONIVA05G02570, ONIVA05G02600, ONIVA05G02620, ONIVA05G02630, ONIVA05G02700, ONIVA05G02720, ONIVA05G02740, ONIVA05G02750, ONIVA05G02800, ONIVA05G02820, ONIVA05G02830, ONIVA05G02850, ONIVA05G02860, ONIVA05G02870, ONIVA05G02880, ONIVA05G02890, ONIVA05G02900,
ONIVA05G02910, ONIVA05G02920, ONIVA05G02930, ONIVA05G02950, ONIVA05G02960, ONIVA05G02970, ONIVA05G03000, ONIVA05G03020, ONIVA05G03110, ONIVA05G03160, ONIVA05G03170, ONIVA05G03200, ONIVA05G03210, ONIVA05G03220, ONIVA05G03240, ONIVA05G03280, ONIVA05G03330, ONIVA05G03350, ONIVA05G03370, ONIVA05G03390, ONIVA05G03410, ONIVA05G03420, ONIVA05G03430, ONIVA05G03440, ONIVA05G03450,
ONIVA05G03460, ONIVA05G03470, ONIVA05G03480, ONIVA05G03500, ONIVA05G03510, ONIVA05G03550, ONIVA05G03570, ONIVA05G03600, ONIVA05G03630, ONIVA05G03640, ONIVA05G03660, ONIVA05G03680, ONIVA05G03720, ONIVA05G03750, ONIVA05G03800, ONIVA05G03820, ONIVA05G03860, ONIVA05G03890, ONIVA05G03900, ONIVA05G03930, ONIVA05G03970, ONIVA05G03980, ONIVA05G04000, ONIVA05G04030, ONIVA05G04050,
ONIVA05G04060, ONIVA05G04070, ONIVA05G04100, ONIVA05G04120, ONIVA05G04140, ONIVA05G04150, ONIVA05G04160, ONIVA05G04170, ONIVA05G04190, ONIVA05G04270, ONIVA05G04280, ONIVA05G04300, ONIVA05G04320, ONIVA05G04330, ONIVA05G04340, ONIVA05G04370, ONIVA05G04380, ONIVA05G04390, ONIVA05G04420, ONIVA05G04430, ONIVA05G04450, ONIVA05G04510, ONIVA05G04570, ONIVA05G04610, ONIVA05G04630,
ONIVA05G04640, ONIVA05G04710, ONIVA05G04730, ONIVA05G04740, ONIVA05G04750, ONIVA05G04760, ONIVA05G04770, ONIVA05G04780, ONIVA05G04800, ONIVA05G04830, ONIVA05G04870, ONIVA05G04920, ONIVA05G04930, ONIVA05G04980, ONIVA05G05080, ONIVA05G05090, ONIVA05G05110, ONIVA05G05120, ONIVA05G05160, ONIVA05G05190, ONIVA05G05200, ONIVA05G05210, ONIVA05G05250, ONIVA05G05270, ONIVA05G05290,
ONIVA05G05410, ONIVA05G05430, ONIVA05G05450, ONIVA05G05460, ONIVA05G05470, ONIVA05G05500, ONIVA05G05510, ONIVA05G05520, ONIVA05G05530, ONIVA05G05540, ONIVA05G05550, ONIVA05G05560, ONIVA05G05580, ONIVA05G05590, ONIVA05G05620, ONIVA05G05640, ONIVA05G05650, ONIVA05G05690, ONIVA05G05730, ONIVA05G05760, ONIVA05G05770, ONIVA05G05790, ONIVA05G05800, ONIVA05G05810, ONIVA05G05830,
ONIVA05G05860, ONIVA05G05870, ONIVA05G05880, ONIVA05G05910, ONIVA05G05920, ONIVA05G05930, ONIVA05G05960, ONIVA05G05970, ONIVA05G06010, ONIVA05G06050, ONIVA05G06090, ONIVA05G06100, ONIVA05G06130, ONIVA05G06160, ONIVA05G06170, ONIVA05G06180, ONIVA05G06210, ONIVA05G06230, ONIVA05G06270, ONIVA05G06310, ONIVA05G06340, ONIVA05G06410, ONIVA05G06430, ONIVA05G06450, ONIVA05G06460,
ONIVA05G06480, ONIVA05G06500, ONIVA05G06510, ONIVA05G06550, ONIVA05G06580, ONIVA05G06610, ONIVA05G06650, ONIVA05G06700, ONIVA05G06720, ONIVA05G06740, ONIVA05G06750, ONIVA05G06800, ONIVA05G06870, ONIVA05G06910, ONIVA05G06920, ONIVA05G06950, ONIVA05G06960, ONIVA05G07080, ONIVA05G07090, ONIVA05G07120, ONIVA05G07130, ONIVA05G07160, ONIVA05G07170, ONIVA05G07180, ONIVA05G07190,
ONIVA05G07200, ONIVA05G07240, ONIVA05G07250, ONIVA05G07260, ONIVA05G07320, ONIVA05G07330, ONIVA05G07340, ONIVA05G07350, ONIVA05G07360, ONIVA05G07430, ONIVA05G07460, ONIVA05G07520, ONIVA05G07610, ONIVA05G07620, ONIVA05G07640, ONIVA05G07660, ONIVA05G07700, ONIVA05G07710, ONIVA05G07730, ONIVA05G07780, ONIVA05G07790, ONIVA05G07820, ONIVA05G07840, ONIVA05G07850, ONIVA05G07860,
ONIVA05G07910, ONIVA05G07920, ONIVA05G07960, ONIVA05G08000, ONIVA05G08040, ONIVA05G08050, ONIVA05G08080, ONIVA05G08110, ONIVA05G08120, ONIVA05G08130, ONIVA05G08160, ONIVA05G08190, ONIVA05G08240, ONIVA05G08260, ONIVA05G08300, ONIVA05G08320, ONIVA05G08380, ONIVA05G08410, ONIVA05G08420, ONIVA05G08440, ONIVA05G08450, ONIVA05G08460, ONIVA05G08520, ONIVA05G08560, ONIVA05G08600,
ONIVA05G08620, ONIVA05G08630, ONIVA05G08640, ONIVA05G08730, ONIVA05G08770, ONIVA05G08840, ONIVA05G08860, ONIVA05G08880, ONIVA05G08890, ONIVA05G08910, ONIVA05G08980, ONIVA05G09070, ONIVA05G09100, ONIVA05G09120, ONIVA05G09140, ONIVA05G09150, ONIVA05G09200, ONIVA05G09240, ONIVA05G09270, ONIVA05G09310, ONIVA05G09320, ONIVA05G09370, ONIVA05G09390, ONIVA05G09410, ONIVA05G09420,
ONIVA05G09430, ONIVA05G09440, ONIVA05G09450, ONIVA05G09510, ONIVA05G09520, ONIVA05G09560, ONIVA05G09600, ONIVA05G09630, ONIVA05G09700, ONIVA05G09710, ONIVA05G09750, ONIVA05G09770, ONIVA05G09780, ONIVA05G09840, ONIVA05G09880, ONIVA05G09920, ONIVA05G09990, ONIVA05G10030, ONIVA05G10120, ONIVA05G10140, ONIVA05G10170, ONIVA05G10200, ONIVA05G10320, ONIVA05G10340, ONIVA05G10380,
ONIVA05G10420, ONIVA05G10440, ONIVA05G10520, ONIVA05G10530, ONIVA05G10550, ONIVA05G10630, ONIVA05G10670, ONIVA05G10720, ONIVA05G10740, ONIVA05G10800, ONIVA05G10820, ONIVA05G10850, ONIVA05G10920, ONIVA05G10990, ONIVA05G11040, ONIVA05G11050, ONIVA05G11080, ONIVA05G11090, ONIVA05G11110, ONIVA05G11150, ONIVA05G11180, ONIVA05G11190, ONIVA05G11200, ONIVA05G11290, ONIVA05G11310,
ONIVA05G11330, ONIVA05G11440, ONIVA05G11470, ONIVA05G11480, ONIVA05G11500, ONIVA05G11530, ONIVA05G11540, ONIVA05G11550, ONIVA05G11590, ONIVA05G11630, ONIVA05G11670, ONIVA05G11700, ONIVA05G11730, ONIVA05G11790, ONIVA05G11800, ONIVA05G11840, ONIVA05G11850, ONIVA05G11880, ONIVA05G11890, ONIVA05G11910, ONIVA05G11950, ONIVA05G11990, ONIVA05G12040, ONIVA05G12050, ONIVA05G12070,
ONIVA05G12110, ONIVA05G12170, ONIVA05G12180, ONIVA05G12220, ONIVA05G12270, ONIVA05G12290, ONIVA05G12320, ONIVA05G12380, ONIVA05G12410, ONIVA05G12420, ONIVA05G12430, ONIVA05G12500, ONIVA05G12510, ONIVA05G12540, ONIVA05G12600, ONIVA05G12610, ONIVA05G12620, ONIVA05G12640, ONIVA05G12650, ONIVA05G12660, ONIVA05G12670, ONIVA05G12680, ONIVA05G12720, ONIVA05G12730, ONIVA05G12780,
ONIVA05G12850, ONIVA05G12940, ONIVA05G12970, ONIVA05G12990, ONIVA05G13000, ONIVA05G13020, ONIVA05G13030, ONIVA05G13060, ONIVA05G13070, ONIVA05G13090, ONIVA05G13110, ONIVA05G13120, ONIVA05G13140, ONIVA05G13150, ONIVA05G13170, ONIVA05G13240, ONIVA05G13280, ONIVA05G13330, ONIVA05G13360, ONIVA05G13410, ONIVA05G13470, ONIVA05G13490, ONIVA05G13500, ONIVA05G13520, ONIVA05G13530,
ONIVA05G13560, ONIVA05G13570, ONIVA05G13580, ONIVA05G13590, ONIVA05G13610, ONIVA05G13630, ONIVA05G13650, ONIVA05G13690, ONIVA05G13730, ONIVA05G13740, ONIVA05G13750, ONIVA05G13760, ONIVA05G13850, ONIVA05G13880, ONIVA05G13890, ONIVA05G13930, ONIVA05G13950, ONIVA05G13970, ONIVA05G14010, ONIVA05G14020, ONIVA05G14040, ONIVA05G14130, ONIVA05G14150, ONIVA05G14170, ONIVA05G14200,
ONIVA05G14260, ONIVA05G14300, ONIVA05G14330, ONIVA05G14350, ONIVA05G14370, ONIVA05G14510, ONIVA05G14560, ONIVA05G14580, ONIVA05G14590, ONIVA05G14620, ONIVA05G14630, ONIVA05G14650, ONIVA05G14660, ONIVA05G14670, ONIVA05G14690, ONIVA05G14740, ONIVA05G14800, ONIVA05G14810, ONIVA05G14820, ONIVA05G14830, ONIVA05G14860, ONIVA05G14870, ONIVA05G14940, ONIVA05G14990, ONIVA05G15000,
ONIVA05G15020, ONIVA05G15030, ONIVA05G15040, ONIVA05G15090, ONIVA05G15100, ONIVA05G15130, ONIVA05G15140, ONIVA05G15190, ONIVA05G15200, ONIVA05G15230, ONIVA05G15240, ONIVA05G15250, ONIVA05G15260, ONIVA05G15270, ONIVA05G15290, ONIVA05G15300, ONIVA05G15310, ONIVA05G15350, ONIVA05G15360, ONIVA05G15370, ONIVA05G15410, ONIVA05G15460, ONIVA05G15480, ONIVA05G15560, ONIVA05G15570,
ONIVA05G15580, ONIVA05G15610, ONIVA05G15660, ONIVA05G15690, ONIVA05G15740, ONIVA05G15770, ONIVA05G15780, ONIVA05G15820, ONIVA05G15830, ONIVA05G15920, ONIVA05G15940, ONIVA05G15970, ONIVA05G16010, ONIVA05G16030, ONIVA05G16050, ONIVA05G16110, ONIVA05G16130, ONIVA05G16140, ONIVA05G16210, ONIVA05G16270, ONIVA05G16300, ONIVA05G16310, ONIVA05G16360, ONIVA05G16370, ONIVA05G16390,
ONIVA05G16410, ONIVA05G16440, ONIVA05G16450, ONIVA05G16460, ONIVA05G16470, ONIVA05G16490, ONIVA05G16550, ONIVA05G16560, ONIVA05G16580, ONIVA05G16620, ONIVA05G16630, ONIVA05G16660, ONIVA05G16670, ONIVA05G16680, ONIVA05G16690, ONIVA05G16710, ONIVA05G16750, ONIVA05G16760, ONIVA05G16800, ONIVA05G16810, ONIVA05G16860, ONIVA05G16900, ONIVA05G16910, ONIVA05G16920, ONIVA05G17000,
ONIVA05G17010, ONIVA05G17060, ONIVA05G17080, ONIVA05G17110, ONIVA05G17140, ONIVA05G17150, ONIVA05G17160, ONIVA05G17170, ONIVA05G17190, ONIVA05G17200, ONIVA05G17230, ONIVA05G17280, ONIVA05G17300, ONIVA05G17310, ONIVA05G17340, ONIVA05G17350, ONIVA05G17370, ONIVA05G17380, ONIVA05G17390, ONIVA05G17420, ONIVA05G17430, ONIVA05G17440, ONIVA05G17450, ONIVA05G17480, ONIVA05G17500,
ONIVA05G17630, ONIVA05G17640, ONIVA05G17650, ONIVA05G17690, ONIVA05G17740, ONIVA05G17750, ONIVA05G17760, ONIVA05G17770, ONIVA05G17800, ONIVA05G17810, ONIVA05G17820, ONIVA05G17850, ONIVA05G17860, ONIVA05G18040, ONIVA05G18050, ONIVA05G18060, ONIVA05G18070, ONIVA05G18100, ONIVA05G18110, ONIVA05G18120, ONIVA05G18140, ONIVA05G18170, ONIVA05G18240, ONIVA05G18270, ONIVA05G18280,
ONIVA05G18300, ONIVA05G18310, ONIVA05G18320, ONIVA05G18340, ONIVA05G18400, ONIVA05G18410, ONIVA05G18420, ONIVA05G18430, ONIVA05G18440, ONIVA05G18460, ONIVA05G18500, ONIVA05G18540, ONIVA05G18600, ONIVA05G18680, ONIVA05G18710, ONIVA05G18740, ONIVA05G18770, ONIVA05G18870, ONIVA05G18880, ONIVA05G18890, ONIVA05G18900, ONIVA05G18910, ONIVA05G18940, ONIVA05G18950, ONIVA05G18970,
ONIVA05G19040, ONIVA05G19100, ONIVA05G19110, ONIVA05G19120, ONIVA05G19130, ONIVA05G19160, ONIVA05G19170, ONIVA05G19180, ONIVA05G19240, ONIVA05G19260, ONIVA05G19310, ONIVA05G19330, ONIVA05G19340, ONIVA05G19350, ONIVA05G19360, ONIVA05G19370, ONIVA05G19380, ONIVA05G19400, ONIVA05G19460, ONIVA05G19470, ONIVA05G19480, ONIVA05G19520, ONIVA05G19530, ONIVA05G19560, ONIVA05G19570,
ONIVA05G19610, ONIVA05G19620, ONIVA05G19660, ONIVA05G19670, ONIVA05G19680, ONIVA05G19750, ONIVA05G19790, ONIVA05G19850, ONIVA05G19860, ONIVA05G19870, ONIVA05G19900, ONIVA05G19940, ONIVA05G19960, ONIVA05G19970, ONIVA05G20020, ONIVA05G20030, ONIVA05G20060, ONIVA05G20070, ONIVA05G20080, ONIVA05G20090, ONIVA05G20100, ONIVA05G20170, ONIVA05G20190, ONIVA05G20210, ONIVA05G20230,
ONIVA05G20240, ONIVA05G20260, ONIVA05G20300, ONIVA05G20310, ONIVA05G20340, ONIVA05G20380, ONIVA05G20390, ONIVA05G20400, ONIVA05G20410, ONIVA05G20460, ONIVA05G20510, ONIVA05G20570, ONIVA05G20630, ONIVA05G20800, ONIVA05G20840, ONIVA05G20850, ONIVA05G20870, ONIVA05G20880, ONIVA05G20900, ONIVA05G20920, ONIVA05G20970, ONIVA05G20980, ONIVA05G20990, ONIVA05G21030, ONIVA05G21040,
ONIVA05G21050, ONIVA05G21060, ONIVA05G21100, ONIVA05G21120, ONIVA05G21200, ONIVA05G21230, ONIVA05G21240, ONIVA05G21280, ONIVA05G21310, ONIVA05G21330, ONIVA05G21370, ONIVA05G21380, ONIVA05G21390, ONIVA05G21400, ONIVA05G21410, ONIVA05G21450, ONIVA05G21500, ONIVA05G21510, ONIVA05G21520, ONIVA05G21530, ONIVA05G21560, ONIVA05G21590, ONIVA05G21620, ONIVA05G21660, ONIVA05G21690,
ONIVA05G21720, ONIVA05G21730, ONIVA05G21790, ONIVA05G21840, ONIVA05G21850, ONIVA05G21860, ONIVA05G21870, ONIVA05G21890, ONIVA05G21900, ONIVA05G21940, ONIVA05G21960, ONIVA05G21970, ONIVA05G22000, ONIVA05G22030, ONIVA05G22050, ONIVA05G22070, ONIVA05G22080, ONIVA05G22090, ONIVA05G22160, ONIVA05G22200, ONIVA05G22210, ONIVA05G22230, ONIVA05G22240, ONIVA05G22250, ONIVA05G22280,
ONIVA05G22290, ONIVA05G22300, ONIVA05G22320, ONIVA05G22340, ONIVA05G22360, ONIVA05G22430, ONIVA05G22450, ONIVA05G22470, ONIVA05G22480, ONIVA05G22490, ONIVA05G22500, ONIVA05G22510, ONIVA05G22520, ONIVA05G22550, ONIVA05G22560, ONIVA05G22590, ONIVA05G22640, ONIVA05G22650, ONIVA05G22660, ONIVA05G22670, ONIVA05G22680, ONIVA05G22720, ONIVA05G22770, ONIVA05G22790, ONIVA05G22840,
ONIVA05G22860, ONIVA05G22890, ONIVA05G22910, ONIVA05G22940, ONIVA05G22990, ONIVA05G23070, ONIVA05G23090, ONIVA05G23100, ONIVA05G23120, ONIVA05G23130, ONIVA05G23180, ONIVA05G23210, ONIVA05G23240, ONIVA05G23270, ONIVA05G23280, ONIVA05G23330, ONIVA05G23350, ONIVA05G23360, ONIVA05G23400, ONIVA05G23410, ONIVA05G23460, ONIVA05G23470, ONIVA05G23500, ONIVA05G23510, ONIVA05G23540,
ONIVA05G23560, ONIVA05G23580, ONIVA05G23590, ONIVA05G23630, ONIVA05G23660, ONIVA05G23670, ONIVA05G23680, ONIVA05G23690, ONIVA05G23730, ONIVA05G23740, ONIVA05G23760, ONIVA05G23790, ONIVA05G23800, ONIVA05G23860, ONIVA05G23870, ONIVA05G23900, ONIVA05G23930, ONIVA05G24070, ONIVA05G24080, ONIVA05G24090, ONIVA05G24100, ONIVA05G24110, ONIVA05G24220, ONIVA05G24230, ONIVA05G24240,
ONIVA05G24300, ONIVA05G24330, ONIVA05G24390, ONIVA05G24420, ONIVA05G24480, ONIVA05G24490, ONIVA05G24540, ONIVA05G24580, ONIVA05G24590, ONIVA05G24600, ONIVA05G24650, ONIVA05G24730, ONIVA05G24740, ONIVA05G24750, ONIVA05G24780, ONIVA05G24850, ONIVA05G24920, ONIVA05G24930, ONIVA05G24940, ONIVA05G24970, ONIVA05G25000, ONIVA05G25010, ONIVA05G25070, ONIVA05G25100, ONIVA05G25110,
ONIVA05G25120, ONIVA05G25140, ONIVA05G25180, ONIVA05G25210, ONIVA05G25220, ONIVA05G25230, ONIVA05G25250, ONIVA05G25280, ONIVA05G25380, ONIVA05G25420, ONIVA05G25450, ONIVA05G25460, ONIVA05G25550, ONIVA05G25560, ONIVA05G25570, ONIVA05G25580, ONIVA05G25660, ONIVA05G25680, ONIVA05G25690, ONIVA05G25780, ONIVA05G25820, ONIVA05G25830, ONIVA05G25840, ONIVA05G25850, ONIVA05G25870,
ONIVA05G25890, ONIVA05G25900, ONIVA05G25930, ONIVA05G25940, ONIVA05G25950, ONIVA05G25970, ONIVA05G25980, ONIVA05G25990, ONIVA05G26000, ONIVA05G26010, ONIVA05G26020, ONIVA05G26050, ONIVA05G26090, ONIVA05G26100, ONIVA05G26120, ONIVA05G26130, ONIVA05G26140, ONIVA05G26160, ONIVA05G26210, ONIVA05G26230, ONIVA05G26240, ONIVA05G26250, ONIVA05G26260, ONIVA05G26270, ONIVA05G26320,
ONIVA05G26360, ONIVA05G26380, ONIVA05G26440, ONIVA05G26450, ONIVA05G26470, ONIVA05G26510, ONIVA05G26520, ONIVA05G26530, ONIVA05G26540, ONIVA05G26550, ONIVA05G26560, ONIVA05G26580, ONIVA05G26610, ONIVA05G26630, ONIVA05G26680, ONIVA05G26690, ONIVA05G26700, ONIVA05G26710, ONIVA05G26740, ONIVA05G26750, ONIVA05G26770, ONIVA05G26780, ONIVA05G26800, ONIVA05G26840, ONIVA05G26860,
ONIVA05G26890, ONIVA05G26900, ONIVA05G26910, ONIVA05G26920, ONIVA05G26940, ONIVA05G26950, ONIVA05G26970, ONIVA05G27000, ONIVA05G27090, ONIVA05G27100, ONIVA05G27130, ONIVA05G27150, ONIVA05G27170, ONIVA05G27180, ONIVA05G27230, ONIVA05G27240, ONIVA05G27260, ONIVA05G27290, ONIVA05G27450, ONIVA05G27540, ONIVA05G27550, ONIVA05G27570, ONIVA05G27600, ONIVA05G27620, ONIVA05G27650,
ONIVA05G27660, ONIVA05G27680, ONIVA05G27690, ONIVA05G27720, ONIVA05G27730, ONIVA05G27740, ONIVA05G27750, ONIVA05G27780, ONIVA05G27790, ONIVA05G27830, ONIVA05G27910, ONIVA05G27920, ONIVA05G27960, ONIVA05G27970, ONIVA05G27990, ONIVA05G28000, ONIVA05G28010, ONIVA05G28020, ONIVA05G28080, ONIVA05G28110, ONIVA05G28120, ONIVA05G28130, ONIVA05G28140, ONIVA05G28160, ONIVA05G28180,
ONIVA05G28240, ONIVA05G28310, ONIVA05G28360, ONIVA05G28370, ONIVA05G28380, ONIVA05G28390, ONIVA05G28440, ONIVA05G28450, ONIVA05G28460, ONIVA05G28470, ONIVA05G28480, ONIVA05G28500, ONIVA05G28530, ONIVA05G28580, ONIVA05G28600, ONIVA05G28610, ONIVA05G28630, ONIVA05G28640, ONIVA05G28660, ONIVA05G28690, ONIVA05G28700, ONIVA05G28750, ONIVA05G28890, ONIVA05G28930, ONIVA05G28950,
ONIVA05G28960, ONIVA05G28970, ONIVA05G28980, ONIVA05G29040, ONIVA05G29060, ONIVA05G29080, ONIVA05G29140, ONIVA05G29180, ONIVA05G29190, ONIVA05G29280, ONIVA05G29290, ONIVA05G29300, ONIVA05G29310, ONIVA05G29320, ONIVA05G29330, ONIVA05G29360, ONIVA05G29390, ONIVA05G29400, ONIVA05G29410, ONIVA05G29540, ONIVA05G29550, ONIVA05G29600, ONIVA05G29610, ONIVA05G29670, ONIVA05G29680,
ONIVA05G29700, ONIVA05G29740, ONIVA05G29810, ONIVA05G29820, ONIVA05G29830, ONIVA05G29850, ONIVA05G29860, ONIVA05G29870, ONIVA05G29880, ONIVA05G29900, ONIVA05G29910, ONIVA05G29930, ONIVA05G29960, ONIVA05G29970, ONIVA05G30000, ONIVA05G30060, ONIVA05G30070, ONIVA05G30110, ONIVA05G30130, ONIVA05G30140, ONIVA05G30220, ONIVA05G30230, ONIVA05G30250, ONIVA05G30270, ONIVA06G00010,
ONIVA06G00030, ONIVA06G00040, ONIVA06G00050, ONIVA06G00060, ONIVA06G00080, ONIVA06G00170, ONIVA06G00200, ONIVA06G00230, ONIVA06G00240, ONIVA06G00250, ONIVA06G00270, ONIVA06G00280, ONIVA06G00330, ONIVA06G00450, ONIVA06G00500, ONIVA06G00510, ONIVA06G00540, ONIVA06G00570, ONIVA06G00590, ONIVA06G00600, ONIVA06G00670, ONIVA06G00680, ONIVA06G00700, ONIVA06G00740, ONIVA06G00750,
ONIVA06G00760, ONIVA06G00800, ONIVA06G00850, ONIVA06G00900, ONIVA06G00940, ONIVA06G00950, ONIVA06G00960, ONIVA06G01010, ONIVA06G01090, ONIVA06G01150, ONIVA06G01160, ONIVA06G01170, ONIVA06G01180, ONIVA06G01200, ONIVA06G01250, ONIVA06G01260, ONIVA06G01300, ONIVA06G01340, ONIVA06G01350, ONIVA06G01370, ONIVA06G01400, ONIVA06G01430, ONIVA06G01440, ONIVA06G01450, ONIVA06G01460,
ONIVA06G01470, ONIVA06G01490, ONIVA06G01500, ONIVA06G01520, ONIVA06G01580, ONIVA06G01620, ONIVA06G01630, ONIVA06G01640, ONIVA06G01670, ONIVA06G01680, ONIVA06G01700, ONIVA06G01710, ONIVA06G01770, ONIVA06G01800, ONIVA06G01810, ONIVA06G01860, ONIVA06G01920, ONIVA06G01930, ONIVA06G01980, ONIVA06G01990, ONIVA06G02020, ONIVA06G02030, ONIVA06G02040, ONIVA06G02070, ONIVA06G02080,
ONIVA06G02110, ONIVA06G02120, ONIVA06G02130, ONIVA06G02140, ONIVA06G02180, ONIVA06G02220, ONIVA06G02250, ONIVA06G02280, ONIVA06G02320, ONIVA06G02330, ONIVA06G02340, ONIVA06G02350, ONIVA06G02360, ONIVA06G02370, ONIVA06G02410, ONIVA06G02420, ONIVA06G02530, ONIVA06G02540, ONIVA06G02550, ONIVA06G02560, ONIVA06G02580, ONIVA06G02590, ONIVA06G02680, ONIVA06G02720, ONIVA06G02730,
ONIVA06G02770, ONIVA06G02780, ONIVA06G02800, ONIVA06G02820, ONIVA06G02830, ONIVA06G02850, ONIVA06G02860, ONIVA06G02880, ONIVA06G02890, ONIVA06G02900, ONIVA06G02930, ONIVA06G02940, ONIVA06G02950, ONIVA06G02960, ONIVA06G02970, ONIVA06G02980, ONIVA06G03000, ONIVA06G03050, ONIVA06G03080, ONIVA06G03100, ONIVA06G03120, ONIVA06G03140, ONIVA06G03150, ONIVA06G03180, ONIVA06G03220,
ONIVA06G03280, ONIVA06G03290, ONIVA06G03340, ONIVA06G03480, ONIVA06G03510, ONIVA06G03530, ONIVA06G03550, ONIVA06G03570, ONIVA06G03580, ONIVA06G03620, ONIVA06G03640, ONIVA06G03650, ONIVA06G03660, ONIVA06G03680, ONIVA06G03690, ONIVA06G03750, ONIVA06G03760, ONIVA06G03770, ONIVA06G03780, ONIVA06G03800, ONIVA06G03810, ONIVA06G03840, ONIVA06G03910, ONIVA06G03920, ONIVA06G03950,
ONIVA06G03960, ONIVA06G03980, ONIVA06G03990, ONIVA06G04000, ONIVA06G04040, ONIVA06G04050, ONIVA06G04060, ONIVA06G04090, ONIVA06G04110, ONIVA06G04130, ONIVA06G04140, ONIVA06G04150, ONIVA06G04160, ONIVA06G04210, ONIVA06G04230, ONIVA06G04310, ONIVA06G04320, ONIVA06G04330, ONIVA06G04360, ONIVA06G04380, ONIVA06G04390, ONIVA06G04430, ONIVA06G04440, ONIVA06G04450, ONIVA06G04460,
ONIVA06G04480, ONIVA06G04500, ONIVA06G04550, ONIVA06G04610, ONIVA06G04620, ONIVA06G04640, ONIVA06G04650, ONIVA06G04710, ONIVA06G04730, ONIVA06G04750, ONIVA06G04800, ONIVA06G04820, ONIVA06G04830, ONIVA06G04840, ONIVA06G04860, ONIVA06G04950, ONIVA06G04960, ONIVA06G05020, ONIVA06G05050, ONIVA06G05060, ONIVA06G05080, ONIVA06G05110, ONIVA06G05160, ONIVA06G05230, ONIVA06G05240,
ONIVA06G05250, ONIVA06G05330, ONIVA06G05380, ONIVA06G05390, ONIVA06G05410, ONIVA06G05440, ONIVA06G05450, ONIVA06G05470, ONIVA06G05520, ONIVA06G05610, ONIVA06G05630, ONIVA06G05680, ONIVA06G05700, ONIVA06G05720, ONIVA06G05750, ONIVA06G05760, ONIVA06G05770, ONIVA06G05780, ONIVA06G05790, ONIVA06G05840, ONIVA06G05880, ONIVA06G05890, ONIVA06G05900, ONIVA06G05930, ONIVA06G05950,
ONIVA06G05990, ONIVA06G06000, ONIVA06G06010, ONIVA06G06030, ONIVA06G06050, ONIVA06G06070, ONIVA06G06090, ONIVA06G06100, ONIVA06G06110, ONIVA06G06130, ONIVA06G06210, ONIVA06G06230, ONIVA06G06250, ONIVA06G06270, ONIVA06G06280, ONIVA06G06300, ONIVA06G06310, ONIVA06G06360, ONIVA06G06400, ONIVA06G06410, ONIVA06G06420, ONIVA06G06440, ONIVA06G06460, ONIVA06G06480, ONIVA06G06500,
ONIVA06G06510, ONIVA06G06590, ONIVA06G06600, ONIVA06G06620, ONIVA06G06650, ONIVA06G06670, ONIVA06G06680, ONIVA06G06700, ONIVA06G06710, ONIVA06G06720, ONIVA06G06740, ONIVA06G06750, ONIVA06G06760, ONIVA06G06820, ONIVA06G06830, ONIVA06G06910, ONIVA06G06930, ONIVA06G07000, ONIVA06G07010, ONIVA06G07060, ONIVA06G07070, ONIVA06G07110, ONIVA06G07120, ONIVA06G07130, ONIVA06G07140,
ONIVA06G07150, ONIVA06G07160, ONIVA06G07200, ONIVA06G07210, ONIVA06G07230, ONIVA06G07240, ONIVA06G07250, ONIVA06G07270, ONIVA06G07310, ONIVA06G07350, ONIVA06G07370, ONIVA06G07390, ONIVA06G07400, ONIVA06G07420, ONIVA06G07460, ONIVA06G07470, ONIVA06G07550, ONIVA06G07580, ONIVA06G07630, ONIVA06G07680, ONIVA06G07690, ONIVA06G07730, ONIVA06G07740, ONIVA06G07750, ONIVA06G07770,
ONIVA06G07790, ONIVA06G07800, ONIVA06G07810, ONIVA06G07850, ONIVA06G07880, ONIVA06G07900, ONIVA06G07950, ONIVA06G07980, ONIVA06G07990, ONIVA06G08010, ONIVA06G08020, ONIVA06G08030, ONIVA06G08060, ONIVA06G08100, ONIVA06G08180, ONIVA06G08240, ONIVA06G08250, ONIVA06G08300, ONIVA06G08310, ONIVA06G08380, ONIVA06G08400, ONIVA06G08420, ONIVA06G08440, ONIVA06G08460, ONIVA06G08470,
ONIVA06G08540, ONIVA06G08550, ONIVA06G08560, ONIVA06G08570, ONIVA06G08580, ONIVA06G08590, ONIVA06G08600, ONIVA06G08610, ONIVA06G08620, ONIVA06G08650, ONIVA06G08660, ONIVA06G08670, ONIVA06G08680, ONIVA06G08700, ONIVA06G08730, ONIVA06G08740, ONIVA06G08760, ONIVA06G08790, ONIVA06G08830, ONIVA06G08890, ONIVA06G08930, ONIVA06G08950, ONIVA06G08970, ONIVA06G08980, ONIVA06G08990,
ONIVA06G09010, ONIVA06G09030, ONIVA06G09050, ONIVA06G09060, ONIVA06G09080, ONIVA06G09110, ONIVA06G09140, ONIVA06G09150, ONIVA06G09170, ONIVA06G09180, ONIVA06G09190, ONIVA06G09200, ONIVA06G09220, ONIVA06G09230, ONIVA06G09240, ONIVA06G09260, ONIVA06G09270, ONIVA06G09290, ONIVA06G09310, ONIVA06G09320, ONIVA06G09330, ONIVA06G09370, ONIVA06G09380, ONIVA06G09390, ONIVA06G09400,
ONIVA06G09420, ONIVA06G09460, ONIVA06G09470, ONIVA06G09490, ONIVA06G09500, ONIVA06G09510, ONIVA06G09540, ONIVA06G09560, ONIVA06G09580, ONIVA06G09590, ONIVA06G09610, ONIVA06G09630, ONIVA06G09680, ONIVA06G09700, ONIVA06G09710, ONIVA06G09720, ONIVA06G09740, ONIVA06G09760, ONIVA06G09780, ONIVA06G09790, ONIVA06G09830, ONIVA06G09900, ONIVA06G09920, ONIVA06G09960, ONIVA06G09970,
ONIVA06G09990, ONIVA06G10010, ONIVA06G10030, ONIVA06G10040, ONIVA06G10080, ONIVA06G10130, ONIVA06G10140, ONIVA06G10150, ONIVA06G10160, ONIVA06G10170, ONIVA06G10230, ONIVA06G10310, ONIVA06G10370, ONIVA06G10390, ONIVA06G10400, ONIVA06G10410, ONIVA06G10460, ONIVA06G10470, ONIVA06G10480, ONIVA06G10510, ONIVA06G10520, ONIVA06G10530, ONIVA06G10540, ONIVA06G10550, ONIVA06G10560,
ONIVA06G10620, ONIVA06G10630, ONIVA06G10640, ONIVA06G10670, ONIVA06G10680, ONIVA06G10700, ONIVA06G10710, ONIVA06G10740, ONIVA06G10760, ONIVA06G10790, ONIVA06G10820, ONIVA06G10830, ONIVA06G10840, ONIVA06G10890, ONIVA06G10900, ONIVA06G10920, ONIVA06G10970, ONIVA06G10980, ONIVA06G11000, ONIVA06G11010, ONIVA06G11020, ONIVA06G11030, ONIVA06G11040, ONIVA06G11080, ONIVA06G11090,
ONIVA06G11100, ONIVA06G11110, ONIVA06G11120, ONIVA06G11140, ONIVA06G11150, ONIVA06G11160, ONIVA06G11170, ONIVA06G11190, ONIVA06G11230, ONIVA06G11270, ONIVA06G11290, ONIVA06G11300, ONIVA06G11310, ONIVA06G11320, ONIVA06G11350, ONIVA06G11420, ONIVA06G11430, ONIVA06G11460, ONIVA06G11490, ONIVA06G11520, ONIVA06G11530, ONIVA06G11540, ONIVA06G11570, ONIVA06G11620, ONIVA06G11660
